Methane metabolism - Pseudomonas marginalis
KEGG pathway pmab00680
Organism: Pseudomonas marginalis (Prokaryotes > Bacteria > other Gammaproteobacteria > Pseudomonas)
The steps and any description are KEGG's general ones. This genome's genes are matched to them by orthology.
Only part of this genome's gene assignments is listed here.
Class: Metabolism > Energy metabolism

[Serine biosynthesis, glycerate-3P => serine (module M00020, partly present)]
(1) 3-Phospho-D-glycerate => 3-Phosphonooxypyruvate. Reaction R01513.
(2) 3-Phosphonooxypyruvate => O-Phospho-L-serine. O-Phospho-L-serine + 2-Oxoglutarate <=> 3-Phosphonooxypyruvate + L-Glutamate (R04173, EC 2.6.1.52). Catalysed by phosphoserine aminotransferase: serC (U0037_08205).
(3) O-Phospho-L-serine => L-Serine. O-Phospho-L-serine + H2O <=> L-Serine + Orthophosphate (R00582, EC 3.1.3.3). Catalysed by phosphoserine phosphatase: U0037_04310; phosphoserine / homoserine phosphotransferase: thrH (U0037_23240).

[Further reactions]
Glycine => L-Serine. 5,10-Methylenetetrahydrofolate + Glycine + H2O <=> Tetrahydrofolate + L-Serine (R00945, EC 2.1.2.1). Catalysed by glycine hydroxymethyltransferase: glyA (U0037_26760), glyA (U0037_28410).
2-Phospho-D-glycerate <=> Phosphoenolpyruvate. 2-Phospho-D-glycerate <=> Phosphoenolpyruvate + H2O (R00658, EC 4.2.1.11). Catalysed by enolase 1/2/3: eno (U0037_06445), eno (U0037_09545).
Phosphoenolpyruvate => Oxaloacetate. Orthophosphate + Oxaloacetate <=> H2O + Phosphoenolpyruvate + CO2 (R00345, EC 4.1.1.31). Catalysed by phosphoenolpyruvate carboxylase: ppc (U0037_06200).
Acetyl phosphate <=> Acetyl-CoA. Acetyl-CoA + Orthophosphate <=> CoA + Acetyl phosphate (R00230, EC 2.3.1.8). Catalysed by phosphate acetyltransferase: pta (U0037_03835).
Glycerone phosphate <=> D-Fructose 1,6-bisphosphate. D-Fructose 1,6-bisphosphate <=> Glycerone phosphate + D-Glyceraldehyde 3-phosphate (R01068, EC 4.1.2.13). Catalysed by fructose-bisphosphate aldolase, class II: fba (U0037_28660).
L-Serine => 5,10-Methylenetetrahydromethanopterin. L-Serine + 5,6,7,8-Tetrahydromethanopterin <=> 5,10-Methylenetetrahydromethanopterin + Glycine + H2O (R09099, EC 2.1.2.1). Catalysed by glycine hydroxymethyltransferase: glyA.
2-Phospho-D-glycerate <=> 3-Phospho-D-glycerate (R01518, EC 5.4.2.12). Catalysed by 2,3-bisphosphoglycerate-independent phosphoglycerate mutase: gpmI (U0037_01690).
Pyruvate => Phosphoenolpyruvate. ATP + Pyruvate + H2O <=> AMP + Phosphoenolpyruvate + Orthophosphate (R00199, EC 2.7.9.2). Catalysed by pyruvate, water dikinase: ppsA (U0037_23135).
Formaldehyde => Formate. Formaldehyde + NAD+ + H2O <=> Formate + NADH + H+ (R00604, EC 1.2.1.46). Catalysed by glutathione-independent formaldehyde dehydrogenase: fdhA (U0037_28380).
S-Formylglutathione => Formate. S-Formylglutathione + H2O <=> Formate + Glutathione (R00527, EC 3.1.2.12). Catalysed by S-formylglutathione hydrolase: fghA (U0037_06470).
Trimethylamine N-oxide => Dimethylamine. Trimethylamine N-oxide <=> Dimethylamine + Formaldehyde (R02512, EC 4.1.2.32). Catalysed by trimethylamine-oxide aldolase: U0037_11695.
